Nutrient uptake > nitrogen assimilation > ammonium assimilation > glutamine synthetase activities > cytosolic glutamine synthetase (GLN1)
Cenchrus purpureus, MapMan bin assignment (PLAZA 5.0)

Identifier: 25.1.4.1.1
Parent bin: Nutrient uptake > nitrogen assimilation > ammonium assimilation > glutamine synthetase activities

Genes assigned to this bin (9):
GWHGAORA019377, GWHGAORA025173, GWHGAORA025193, GWHGAORA026779, GWHGAORA026785, GWHGAORA051218, GWHGAORA051240, GWHGAORA055120, GWHGAORA060645
